L-arginine biosynthesis in Streptomyces scabichelini

Class: Amino-acid biosynthesis. Proteins placed by automatic annotation (unreviewed entries).

Sub-pathway: N(2)-acetyl-L-ornithine from L-glutamate
Step 1 of 4: amino-acid N-acetyltransferase (EC 2.3.1.1); glutamate N-acetyltransferase (EC 2.3.1.35). Genes: argJ (G5C60_11070, A0A6G4V2T1)
  L-glutamate + acetyl-CoA = N-acetyl-L-glutamate + CoA + H(+) [RHEA:24292]
  N(2)-acetyl-L-ornithine + L-glutamate = N-acetyl-L-glutamate + L-ornithine [RHEA:15349]
Step 2 of 4: acetylglutamate kinase (EC 2.7.2.8). Genes: argB (G5C60_11075, A0A6G4V2K7)
  N-acetyl-L-glutamate + ATP = N-acetyl-L-glutamyl 5-phosphate + ADP [RHEA:14629]
Step 3 of 4: N-acetyl-gamma-glutamyl-phosphate reductase (EC 1.2.1.38). Genes: argC (G5C60_11065, A0A6G4V2S0)
  N-acetyl-L-glutamate 5-semialdehyde + phosphate + NADP(+) = N-acetyl-L-glutamyl 5-phosphate + NADPH + H(+) [RHEA:21588]
Step 4 of 4: acetylornithine transaminase (EC 2.6.1.11). Genes: argD (G5C60_11080, A0A6G4V2D3)
  N(2)-acetyl-L-ornithine + 2-oxoglutarate = N-acetyl-L-glutamate 5-semialdehyde + L-glutamate [RHEA:18049]

Sub-pathway: carbamoyl phosphate from bicarbonate
Step 1 of 1: carbamoyl-phosphate synthase (glutamine-hydrolyzing) (EC 6.3.5.5). Genes: carA (G5C60_27915, A0A6G4VBY0)
  hydrogencarbonate + L-glutamine + 2 ATP + H2O = carbamoyl phosphate + L-glutamate + 2 ADP + phosphate + 2 H(+) [RHEA:18633]
  L-glutamine + H2O = L-glutamate + NH4(+) [RHEA:15889]
Step 1 of 1: carbamoyl-phosphate synthase (glutamine-hydrolyzing) (EC 6.3.5.5); carbamoyl-phosphate synthase (ammonia) (EC 6.3.4.16). Genes: carB (G5C60_27910, A0A6G4VB91)
  hydrogencarbonate + L-glutamine + 2 ATP + H2O = carbamoyl phosphate + L-glutamate + 2 ADP + phosphate + 2 H(+) [RHEA:18633]
  hydrogencarbonate + NH4(+) + 2 ATP = carbamoyl phosphate + 2 ADP + phosphate + 2 H(+) [RHEA:18029]

Sub-pathway: L-arginine from L-ornithine and carbamoyl phosphate
Step 2 of 3: argininosuccinate synthase (EC 6.3.4.5). Genes: argG (G5C60_11120, A0A6G4V2U2)
  L-citrulline + L-aspartate + ATP = 2-(N(omega)-L-arginino)succinate + AMP + diphosphate + H(+) [RHEA:10932]
Step 3 of 3: argininosuccinate lyase (EC 4.3.2.1). Genes: argH (G5C60_11125, A0A6G4V2L7)
  2-(N(omega)-L-arginino)succinate = fumarate + L-arginine [RHEA:24020]

Not placed at a step:
Other members. Genes: argR (G5C60_11085, A0A6G4V2Q9)
